Organism: Paraflavitalea soli 5GH32-13, genome GCF_003555545.1 (Bacteroidota); 8 of 11 orthologous groups of one pathway present.

- Cdd, Cytidine deaminase (COG0295; EC 3.5.4.5): D3H65_RS03715 (WP_119048970.1, 164 aa)
  (1) cytidine + H2O + H(+) = uridine + NH4(+). (2) 2'-deoxycytidine + H2O + H(+) = 2'-deoxyuridine + NH4(+)
- SsnA, Cytosine deaminase (COG0402; EC 3.5.4.1): D3H65_RS25700 (WP_119053043.1, 388 aa)
  cytosine + H2O + H(+) = uracil + NH4(+)
- Upp, Uracil phosphoribosyltransferase (COG0035; EC 2.4.2.9): D3H65_RS19825 (WP_119051974.1, 216 aa)
  UMP + diphosphate = 5-phospho-alpha-D-ribose 1-diphosphate + uracil
- PyrR, Uracil phosphoribosyltransferase (COG2065; EC 2.4.2.9): D3H65_RS13030 (WP_119050734.1, 164 aa), D3H65_RS13510 (WP_119050826.1, 173 aa)
  UMP + diphosphate = 5-phospho-alpha-D-ribose 1-diphosphate + uracil
- NrdB, Ribonucleotide reductase beta subunit (COG0208; EC 1.17.4.1): D3H65_RS14960 (WP_119051083.1, 323 aa)
  a 2'-deoxyribonucleoside 5'-diphosphate + [thioredoxin]-disulfide + H2O = a ribonucleoside 5'-diphosphate + [thioredoxin]-dithiol
- NrdA, Ribonucleotide reductase alpha subunit (COG0209; EC 1.17.4.1): D3H65_RS14955 (WP_119051082.1, 796 aa), D3H65_RS20655 (WP_119052132.1, 1127 aa)
  a 2'-deoxyribonucleoside 5'-diphosphate + [thioredoxin]-disulfide + H2O = a ribonucleoside 5'-diphosphate + [thioredoxin]-dithiol
- Tdk, Thymidine kinase (COG1435; EC 2.7.1.21): D3H65_RS16420 (WP_119051348.1, 189 aa)
  thymidine + ATP = dTMP + ADP + H(+)
- Udp, Uridine phosphorylase (COG2820; EC 2.4.2.3): D3H65_RS01300 (WP_119048529.1, 292 aa)
  uridine + phosphate = alpha-D-ribose 1-phosphate + uracil
Not found in this genome: Udk (COG0572), DeoA (COG0213), URH1 (COG1957)

Pathway or system: Pyrimidine salvage.
